A KEGG organism pathway
Organism: Kroppenstedtia eburnea (Prokaryotes > Bacteria > Bacilli > Kroppenstedtia)
Projected from a reference pathway through KEGG orthologs, so not all of it need apply to this organism.

Reaction sequence 1
(1) L-Aspartate => 4-Phospho-L-aspartate. ATP + L-Aspartate <=> ADP + 4-Phospho-L-aspartate (R00480, EC 2.7.2.4). Catalysed by aspartate kinase: GXN75_06910, dapG (GXN75_09540).
(2) 4-Phospho-L-aspartate => L-Aspartate 4-semialdehyde. L-Aspartate 4-semialdehyde + Orthophosphate + NADP+ <=> 4-Phospho-L-aspartate + NADPH + H+ (R02291, EC 1.2.1.11). Catalysed by aspartate-semialdehyde dehydrogenase: GXN75_09545.
(3) L-Aspartate 4-semialdehyde <=> L-Homoserine. L-Homoserine + NAD+ <=> L-Aspartate 4-semialdehyde + NADH + H+ (R01773, EC 1.1.1.3). Catalysed by homoserine dehydrogenase: GXN75_07350, GXN75_14785. Alternatively: L-Homoserine + NADP+ <=> L-Aspartate 4-semialdehyde + NADPH + H+ (R01775, EC 1.1.1.3). Catalysed by homoserine dehydrogenase: GXN75_07350, GXN75_14785.
(4) L-Homoserine => O-Phospho-L-homoserine. ATP + L-Homoserine <=> ADP + O-Phospho-L-homoserine (R01771, EC 2.7.1.39). Catalysed by homoserine kinase: GXN75_07360.
(5) O-Phospho-L-homoserine => L-Threonine. O-Phospho-L-homoserine + H2O <=> L-Threonine + Orthophosphate (R01466, EC 4.2.3.1). Catalysed by threonine synthase: GXN75_07355, GXN75_13525.

Reaction sequence 2
(1) L-Aspartate => 4-Phospho-L-aspartate. Reaction R00480 (GXN75_06910, dapG), as in step 1 of reaction sequence 1.
(2) 4-Phospho-L-aspartate => L-Aspartate 4-semialdehyde. Reaction R02291 (GXN75_09545), as in step 2 of reaction sequence 1.
(3) L-Aspartate 4-semialdehyde => L-2,4-Diaminobutanoate. L-Glutamate + L-Aspartate 4-semialdehyde <=> 2-Oxoglutarate + L-2,4-Diaminobutanoate (R06977, EC 2.6.1.76). Catalysed by diaminobutyrate-2-oxoglutarate transaminase: ectB (GXN75_13275).
(4) L-2,4-Diaminobutanoate => N(gamma)-Acetyldiaminobutyrate. L-2,4-Diaminobutanoate + Acetyl-CoA <=> N(gamma)-Acetyldiaminobutyrate + CoA (R06978, EC 2.3.1.178). Catalysed by L-2,4-diaminobutyric acid acetyltransferase: ectA (GXN75_13270).
(5) N(gamma)-Acetyldiaminobutyrate => Ectoine. N(gamma)-Acetyldiaminobutyrate <=> H2O + Ectoine (R06979, EC 4.2.1.108). Catalysed by L-ectoine synthase: GXN75_13280.

Reaction sequence 3
(1) Glycine + Lipoylprotein <=> [Protein]-S8-aminomethyldihydrolipoyllysine + CO2 (R03425, EC 1.4.4.2). Catalysed by glycine cleavage system P protein (glycine dehydrogenase) subunit 1: GXN75_07710; glycine cleavage system P protein (glycine dehydrogenase) subunit 2: GXN75_07715.
(2) [Protein]-S8-aminomethyldihydrolipoyllysine + Tetrahydrofolate <=> Dihydrolipoylprotein + 5,10-Methylenetetrahydrofolate + Ammonia (R04125, EC 2.1.2.10). Catalysed by glycine cleavage system T protein (aminomethyltransferase): gcvT (GXN75_07705).
(3) Dihydrolipoylprotein => Lipoylprotein. Dihydrolipoylprotein + NAD+ <=> Lipoylprotein + NADH + H+ (R03815, EC 1.8.1.4). Catalysed by dihydrolipoyl dehydrogenase: lpdA (GXN75_02800), lpdA (GXN75_08100).
(4) From the substrate of step 2: Glycine + Tetrahydrofolate => Ammonia + 5,10-Methylenetetrahydrofolate. Glycine + Tetrahydrofolate + NAD+ <=> 5,10-Methylenetetrahydrofolate + Ammonia + CO2 + NADH + H+ (R01221, EC 1.4.1.27). Catalysed by glycine cleavage system P protein (glycine dehydrogenase) subunit 1: GXN75_07710; glycine cleavage system P protein (glycine dehydrogenase) subunit 2: GXN75_07715; dihydrolipoyl dehydrogenase: lpdA; glycine cleavage system T protein (aminomethyltransferase): gcvT; glycine cleavage system H protein: gcvH (GXN75_02735).

Further reactions
* Glycine <=> L-Serine. 5,10-Methylenetetrahydrofolate + Glycine + H2O <=> Tetrahydrofolate + L-Serine (R00945, EC 2.1.2.1). Catalysed by glycine hydroxymethyltransferase: GXN75_16900.
* L-Serine => Pyruvate. L-Serine <=> Pyruvate + Ammonia (R00220, EC 4.3.1.17, 4.3.1.19). Catalysed by L-serine dehydratase: sdaAA (GXN75_10645), sdaAB (GXN75_10650); threonine dehydratase: ilvA (GXN75_10910).
* Ectoine => N(alpha)-Acetyl-L-2,4-diaminobutyrate. Ectoine + H2O <=> N(alpha)-Acetyl-L-2,4-diaminobutyrate (R09800, EC 3.5.4.44). Catalysed by ectoine hydrolase: GXN75_13265.
* 3-Phospho-D-glycerate <=> 3-Phosphonooxypyruvate. 3-Phospho-D-glycerate + NAD+ <=> 3-Phosphonooxypyruvate + NADH + H+ (R01513, EC 1.1.1.95). Catalysed by D-3-phosphoglycerate dehydrogenase / 2-oxoglutarate reductase: GXN75_08430.
* L-Cystathionine <=> L-Cysteine. L-Cystathionine + H2O <=> L-Cysteine + Ammonia + 2-Oxobutanoate (R01001, EC 4.4.1.1). Catalysed by cystathionine gamma-lyase / homocysteine desulfhydrase: GXN75_04830.
* 5-Hydroxyectoine <=> (2S,3S)-2-Acetamido-3-hydroxy-4-aminobutyrate. 5-Hydroxyectoine + H2O <=> (2S,3S)-2-Acetamido-3-hydroxy-4-aminobutyrate (R13638, EC 3.5.4.44). Catalysed by ectoine hydrolase: GXN75_13265.
* L-Threonine <=> Glycine. L-Threonine <=> Glycine + Acetaldehyde (R00751, EC 4.1.2.48). Catalysed by threonine aldolase: GXN75_06665.
* Glycine <=> L-2-Amino-3-oxobutanoic acid. Acetyl-CoA + Glycine <=> CoA + L-2-Amino-3-oxobutanoic acid (R00371, EC 2.3.1.29). Catalysed by glycine C-acetyltransferase: GXN75_09345.
* Glycine <=> L-Allothreonine. L-Allothreonine <=> Glycine + Acetaldehyde (R06171, EC 4.1.2.48). Catalysed by threonine aldolase: GXN75_06665.
* L-Threonine => 2-Oxobutanoate. L-Threonine <=> 2-Oxobutanoate + Ammonia (R00996, EC 4.3.1.19). Catalysed by threonine dehydratase: ilvA.
* L-Threonine => L-2-Amino-3-oxobutanoic acid. L-Threonine + NAD+ <=> L-2-Amino-3-oxobutanoic acid + NADH + H+ (R01465, EC 1.1.1.103). Catalysed by threonine 3-dehydrogenase: tdh (GXN75_09350).
* L-Serine => Phosphatidylserine. CDP-diacylglycerol + L-Serine <=> CMP + Phosphatidylserine (R01800, EC 2.7.8.8). Catalysed by CDP-diacylglycerol---serine O-phosphatidyltransferase: pssA (GXN75_01130).
* L-Serine => L-Tryptophan. L-Serine + Indoleglycerol phosphate <=> L-Tryptophan + D-Glyceraldehyde 3-phosphate + H2O (R02722, EC 4.2.1.20). Catalysed by tryptophan synthase alpha chain: GXN75_08665; tryptophan synthase beta chain: trpB (GXN75_08660).
* D-Glycerate => 2-Phospho-D-glycerate. D-Glycerate + ATP <=> 2-Phospho-D-glycerate + ADP (R08572, EC 2.7.1.165). Catalysed by glycerate 2-kinase: GXN75_06110.
* 2-Phospho-D-glycerate <=> 3-Phospho-D-glycerate (R01518, EC 5.4.2.11, 5.4.2.12). Catalysed by 2,3-bisphosphoglycerate-independent phosphoglycerate mutase: GXN75_16165; 2,3-bisphosphoglycerate-dependent phosphoglycerate mutase: GXN75_14215.

The pathway described above: Glycine, serine and threonine metabolism - Kroppenstedtia eburnea
KEGG pathway keb00260
Class: Metabolism > Amino acid metabolism

Serine is derived from 3-phospho-D-glycerate, an intermediate of glycolysis, and glycine is derived from serine. Threonine is an essential amino acid, which animals cannot synthesize. In bacteria and plants, threonine is derived from aspartate.

Modules complete in this genome
* Ectoine biosynthesis, aspartate => ectoine (M00033)
* Threonine biosynthesis, aspartate => homoserine => threonine (M00018)
* Glycine cleavage system (M00621)
